# Mannose type O-glycan biosynthesis - Silurus meridionalis (southern catfish)
KEGG pathway smeo00515
Organism: Silurus meridionalis (southern catfish) (Eukaryotes > Animals > Fishes > Siluriformes)
Projected from a reference pathway through KEGG orthologs, so not all of it need apply to this organism.
Class: Metabolism > Glycan biosynthesis and metabolism

Biosynthesis of mammalian O-mannosyl glycans is initiated by the transfer of mannose from mannose-P-Dol to serine or threonine residue, followed by extensions with N-acetylglucosamine (GlcNAc) and galactose (Gal) to generate core M1, M2 and M3 glycans. Core M1 and M2 glycans can then be further attached by fucose residues, sialic acid terminals and sulfatded glucuroinc acid terminals. Core M3 glycan is involved in the synthesis of alpha-dystroglycan, a heavily glycosylated protein found in muscle and brain tissues. Core M3 glycan contains a tandem repeat of ribitol 5-phosphate (Rbo5P) and -alpha3-GlcA-beta3-Xyl- repeating structures. Defects of genes encoding core glycans and modified core M3 glycans are associated with various congenital diseases, such as muscular dystrophies caused by reduced O-mannosylation of alpha-dystroglycan in skeletal muscles.

O-glycan biosynthesis, mannose type (core M3) (module M00872, complete in this genome):
1. Dolichyl phosphate D-mannose + [Protein]-L-serine => (Man)1 (Ser/Thr)1. Dolichyl phosphate D-mannose + [Protein]-L-serine <=> Dolichyl phosphate + G13027 (R07620, EC 2.4.1.109). Catalysed by dolichyl-phosphate-mannose-protein mannosyltransferase: pomt2 (124390408), pomt1 (124380775).
2. (Man)1 (Ser/Thr)1 => (GlcNAc)1 (Man)1 (Ser/Thr)1. UDP-N-acetyl-D-glucosamine + G13027 <=> UDP + G13087 (R11407, EC 2.4.1.312). Catalysed by protein O-mannose beta-1,4-N-acetylglucosaminyltransferase: pomgnt2 (124383758).
3. (GlcNAc)1 (Man)1 (Ser/Thr)1 => O-mannose core M3. G13087 + UDP-N-acetyl-D-galactosamine <=> O-mannose core M3 + UDP (R12292, EC 2.4.1.313). Catalysed by beta-1,3-N-acetylgalactosaminyltransferase 2: b3galnt2 (124376785).
4. O-mannose core M3 => Phospho-core M3. O-mannose core M3 + ATP <=> Phospho-core M3 + ADP (R12293, EC 2.7.1.183). Catalysed by glycoprotein-mannosyl O6-kinase: pomk (124394813).
5. New starting compound: CTP + D-Ribitol 5-phosphate => CDP-ribitol. CTP + D-Ribitol 5-phosphate <=> Diphosphate + CDP-ribitol (R02921, EC 2.7.7.40). Catalysed by D-ribitol-5-phosphate cytidylyltransferase: crppa (124394611).
6. CDP-ribitol + Phospho-core M3 => (GalNAc)1 (GlcNAc)1 (Man)1 (Rib-ol)1 (P)2 (Ser/Thr)1. Phospho-core M3 + CDP-ribitol <=> G13093 + CMP (R12294, EC 2.7.8.-). Catalysed by fukutin: fktn (124378778).
7. (GalNAc)1 (GlcNAc)1 (Man)1 (Rib-ol)1 (P)2 (Ser/Thr)1 => (GalNAc)1 (GlcNAc)1 (Man)1 (Rib-ol)2 (P)3 (Ser/Thr)1. G13093 + CDP-ribitol <=> G13094 + CMP (R12295, EC 2.7.8.-). Catalysed by fukutin-related protein: fkrp (124394622).
8. (GalNAc)1 (GlcNAc)1 (Man)1 (Rib-ol)2 (P)3 (Ser/Thr)1 => (GalNAc)1 (GlcNAc)1 (Man)1 (Rib-ol)2 (Xyl)1 (P)3 (Ser/Thr)1. UDP-D-xylose + G13094 <=> UDP + G13095 (R12244, EC 2.4.2.61). Catalysed by alpha-dystroglycan beta1,4-xylosyltransferase: rxylt1 (124396125).
9. (GalNAc)1 (GlcNAc)1 (Man)1 (Rib-ol)2 (Xyl)1 (P)3 (Ser/Thr)1 => (GalNAc)1 (GlcA)1 (GlcNAc)1 (Man)1 (Rib-ol)2 (Xyl)1 (P)3 (Ser/Thr)1. G13095 + UDP-D-glucuronate <=> G13096 + UDP (R12296, EC 2.4.1.-). Catalysed by beta-1,4-glucuronyltransferase 1: b4gat1 (124388051).
10. (GalNAc)1 (GlcA)1 (GlcNAc)1 (Man)1 (Rib-ol)2 (Xyl)1 (P)3 (Ser/Thr)1 => (GalNAc)1 (GlcA)1 (GlcNAc)1 (Man)1 (Rib-ol)2 (Xyl)2 (P)3 (Ser/Thr)1. G13096 + UDP-D-xylose <=> G13097 + UDP (R12297, EC 2.4.2.-). Catalysed by glycosyltransferase-like protein LARGE: 124401200, 124401575, large2 (124395992).
11. (GalNAc)1 (GlcA)1 (GlcNAc)1 (Man)1 (Rib-ol)2 (Xyl)2 (P)3 (Ser/Thr)1 => (GalNAc)1 (GlcA)2 (GlcNAc)1 (Man)1 (Rib-ol)2 (Xyl)2 (P)3 (Ser/Thr)1. G13097 + UDP-D-glucuronate <=> G13098 + UDP (R12298, EC 2.4.1.-). Catalysed by glycosyltransferase-like protein LARGE: 124401200, 124401575, large2.

Further reactions:
  (Man)1 (Ser/Thr)1 => (GlcNAc)1 (Man)1 (Ser/Thr)1. UDP-N-acetyl-D-glucosamine + G13027 <=> UDP + G13026 (R07619, EC 2.4.1.-). Catalysed by beta-1,2-N-acetylglucosaminyltransferase: pomgnt1 (124391842).
  (GlcNAc)1 (Man)1 (Ser/Thr)1 => (GlcNAc)2 (Man)1 (Ser/Thr)1. UDP-N-acetyl-D-glucosamine + G13026 <=> UDP + G13028 (R07621, EC 2.4.1.-). Catalysed by mannosyl alpha-1,6-glycoprotein beta-1,6-N-acetyl-glucosaminyltransferase, isozyme B: 124396311, 124393300.

Other genes on the map:
  b4galt1l (124396963): beta-1,4-galactosyltransferase 1 isoform X1 [K07966; EC 2.4.1.22, 2.4.1.90, 2.4.1.38, 2.4.1.-]
  124381523: LOW QUALITY PROTEIN: beta-1,4-galactosyltransferase 1-like [K07966; EC 2.4.1.22, 2.4.1.90, 2.4.1.38, 2.4.1.-]
  b4galt2 (124387942): beta-1,4-galactosyltransferase 2 [K07967; EC 2.4.1.22, 2.4.1.90, 2.4.1.38, 2.4.1.-]
  si:dkey-199f5.8 (124403633): beta-1,4-galactosyltransferase 3 isoform X1 [K07968; EC 2.4.1.90, 2.4.1.38, 2.4.1.-]
  st3gal3b (124403474): ST3 beta-galactoside alpha-2,3-sialyltransferase 3b isoform X1 [K00781; EC 2.4.3.6]
  st3gal3a (124384521): ST3 beta-galactoside alpha-2,3-sialyltransferase 3a isoform X1 [K00781; EC 2.4.3.6]
  b3gat1a (124396049): galactosylgalactosylxylosylprotein 3-beta-glucuronosyltransferase 1 isoform X1 [K00735; EC 2.4.1.135]
  b3gat1b (124393841): galactosylgalactosylxylosylprotein 3-beta-glucuronosyltransferase 1 [K00735; EC 2.4.1.135]
  b3gat2 (124399748): galactosylgalactosylxylosylprotein 3-beta-glucuronosyltransferase 2 [K10157; EC 2.4.1.135]
  chst10 (124378558): carbohydrate sulfotransferase 10 isoform X1 [K09674; EC 2.8.2.-]
  124402243: 4-galactosyl-N-acetylglucosaminide 3-alpha-L-fucosyltransferase 9-like [K03663; EC 2.4.1.152]
  fut9a (124389712): 4-galactosyl-N-acetylglucosaminide 3-alpha-L-fucosyltransferase 9 [K03663; EC 2.4.1.152]
  124376144: 4-galactosyl-N-acetylglucosaminide 3-alpha-L-fucosyltransferase 9-like [K03663; EC 2.4.1.152]
  124376256: 4-galactosyl-N-acetylglucosaminide 3-alpha-L-fucosyltransferase 9-like isoform X1 [K03663; EC 2.4.1.152]
  124403186: alpha-(1,3)-fucosyltransferase 4-like [K07632; EC 2.4.1.-]

Compounds on the reference map, across all species:
CTP; CDP-ribitol; D-Ribitol 5-phosphate; [Protein]-L-serine; Dolichyl phosphate D-mannose; (GlcNAc)1 (Man)1 (Ser/Thr)1; (Man)1 (Ser/Thr)1; (GlcNAc)2 (Man)1 (Ser/Thr)1; (Gal)1 (GlcA)1 (GlcNAc)1 (Man)1 (Ser/Thr)1; (Gal)2 (GlcA)1 (GlcNAc)2 (Man)1 (Ser/Thr)1; O-Mannose core M1; (Gal)1 (GlcNAc)1 (Man)1 (Neu5Ac)1 (Ser/Thr)1; O-Mannose core M2; (GlcNAc)1 (Man)1 (Ser/Thr)1; (Gal)1 (GlcA)1 (GlcNAc)1 (Man)1 (S)1 (Ser/Thr)1; (Gal)2 (GlcA)1 (GlcNAc)2 (Man)1 (S)1 (Ser/Thr)1; (Gal)2 (GlcNAc)2 (Man)1 (Neu5Ac)2 (Ser/Thr)1; O-mannose core M3; Phospho-core M3; (GalNAc)1 (GlcNAc)1 (Man)1 (Rib-ol)1 (P)2 (Ser/Thr)1; (GalNAc)1 (GlcNAc)1 (Man)1 (Rib-ol)2 (P)3 (Ser/Thr)1; (GalNAc)1 (GlcNAc)1 (Man)1 (Rib-ol)2 (Xyl)1 (P)3 (Ser/Thr)1; (GalNAc)1 (GlcA)1 (GlcNAc)1 (Man)1 (Rib-ol)2 (Xyl)1 (P)3 (Ser/Thr)1; (GalNAc)1 (GlcA)1 (GlcNAc)1 (Man)1 (Rib-ol)2 (Xyl)2 (P)3 (Ser/Thr)1; (GalNAc)1 (GlcA)2 (GlcNAc)1 (Man)1 (Rib-ol)2 (Xyl)2 (P)3 (Ser/Thr)1; (GalNAc)1 (GlcA)2 (GlcNAc)1 (Man)1 (Rib-ol)2 (Xyl)2 (*)1 (P)3 (Ser/Thr)1; (Gal)1 (GlcNAc)1 (LFuc)1 (Man)1 (Ser/Thr)1

Modules complete in this genome:
  O-glycan biosynthesis, mannose type (core M3) (M00872)

Related pathways:
  N-Glycan biosynthesis
